pyruvate fermentation to ethanol II

Organism: Physcomitrella patens
Source: MossCyc enzyme list, placed on PMN pathways by enzyme name (computationally predicted pathway/genome database)

Steps:
1. H+ + pyruvate => acetaldehyde + CO2 (EC 4.1.1.1; RXN-6161)
   no enzyme is linked to this step in the database
2. acetaldehyde + NADH + H+ <=> ethanol + NAD+ (EC 1.1.1.1; ALCOHOL-DEHYDROG-RXN)
   enzyme: alcohol dehydrogenase, encoded by Pp3c20_11610, Pp3s42_310, Pp3s34_590, Pp3s30_80, Pp3c2_13920, Pp3c17_20120, Pp3c19_23170, Pp3c17_19890

Genes (8): Pp3c20_11610, Pp3s42_310, Pp3s34_590, Pp3s30_80, Pp3c2_13920, Pp3c17_20120, Pp3c19_23170, Pp3c17_19890

Identifier: PWY-5486
Synonyms: pyruvic acid fermentation to ethanol II
Pathway class: Pyruvate Fermentation to Ethanol
Linked pathways: pyruvate -> chitin deacetylation
Evidence in the reference record: computational

Summary (from the reference record of this pathway):
Plants need to be able to survive under low oxygen conditions, for example, during flooding. In order to be able to maintain glycolysis under these conditions, they need to regenerate NAD+ through fermentation. There is evidence for the presence of the two enzymes required for the conversion of pyruvate to ethanol via an acetaldehyde intermediate in Arabidopsis [PMID 12857811]. In general, this is a common natural pathway that is also used for the generation of alcoholic beverages and breads. The enzyme pyruvate decarboxylase (PDC) catalyzes the key step of this pathway. This enzyme is common in higher plants and fungi, but is rare in prokaryotes, and completely absent in animals[PMID 9655927]. The only prokaryotes in which PDC activity has been confirmed (as of 2007) are Zymomonas mobilis, Sarcina ventriculi, Clostridium botulinum, Acetobacter species and Erwinia amylovora. While the pathway in mostly known for its occurence in yeast, it is also common in higher plants upon conditions of oxygen deprivation caused by flooding (see sucrose degradation II (sucrose synthase)). General Background This pathway describes a fermentation of pyruvate to ethanol, a common natural pathway that is also used for the generation of alcoholic beverages and breads. The enzyme ENZRXN-12106 (PDC) catalyzes the key step of this pathway. This enzyme is common in higher plants and fungi, but is rare in prokaryotes, and completely absent in animals [PMID 9655927]. The only prokaryotes in which PDC activity has been confirmed (as of 2007) are Zymomonas mobilis, Clostridium ventriculi, Clostridium botulinum, Acetobacter species and Erwinia amylovora. While the pathway in mostly known for its occurence in yeast, it is also common in higher plants upon conditions of oxygen deprivation caused by flooding (see sucrose degradation II (sucrose synthase)).
